Betaine biosynthesis via choline pathway in Aeromicrobium chenweiae

Class: Amine and polyamine biosynthesis. Proteins placed by automatic annotation (unreviewed entries).

Sub-pathway: betaine aldehyde from choline (cytochrome c reductase route)
Step 1 of 1: choline dehydrogenase (EC 1.1.99.1). Genes: betA (C3E78_04130, A0A2S0WJG3)
  choline + A = betaine aldehyde + AH2 [RHEA:17433]
